Transport, extracellular in Mycobacterium rhodesiae NBB3
Subsystem of EMBL GEMs Mycobacterium rhodesiae NBB3, a genome-scale metabolic model of Mycobacterium rhodesiae NBB3. It holds 31 reactions and 22 genes.
The model file names no subsystems; reactions are grouped by the subsystem or pathway that their identifiers have in BiGG, VMH, KEGG or MetaCyc, so a group may be only a fragment of its pathway.

reaction | equation | compartment | EC | gene rule | PMID
4 aminobutyrate reversible transport in via proton symport | 4-Aminobutanoate [extracellular space] + H+ [extracellular space] <=> 4-Aminobutanoate [cytosol] + H+ [cytosol] | several | - | WP_014209424.1 | -
Acetaldehyde reversible transport | Acetaldehyde [extracellular space] <=> Acetaldehyde [cytosol] | several | - | none (spontaneous) | -
L arganine reversible transport via proton symport | L-Arginine [extracellular space] + H+ [extracellular space] => L-Arginine [cytosol] + H+ [cytosol] | several | - | WP_014208874.1 | -
ARGtiDF | L-Arginine [extracellular space] <=> L-Arginine [cytosol] | several | - | WP_014209169.1 | -
Benzoate transport (diffusion) | Benzoate [extracellular space] <=> Benzoate [cytosol] | several | - | none (spontaneous) | -
CO2 transporter via diffusion | CO2 [extracellular space] <=> CO2 [cytosol] | several | - | none (spontaneous) | -
Deoxyadenosine transport in via proton symport | Deoxyadenosine [extracellular space] + H+ [extracellular space] => Deoxyadenosine [cytosol] + H+ [cytosol] | several | - | WP_014212557.1 | -
Ethanolamine transport via diffusion  extracellular | Ethanolamine [extracellular space] <=> Ethanolamine [cytosol] | several | - | - | -
Glycerol transport via channel | Glycerol [cytosol] <=> Glycerol [extracellular space] | several | - | WP_014211236.1 | -
Guanosine transport in via proton symport | Guanosine [extracellular space] + H+ [extracellular space] => Guanosine [cytosol] + H+ [cytosol] | several | - | WP_014212557.1 | -
Guanine reversible transport via proton symport | Guanine [extracellular space] + H+ [extracellular space] => Guanine [cytosol] + H+ [cytosol] | several | - | WP_014209875.1 | -
H2O transport via diffusion | H2O [extracellular space] <=> H2O [cytosol] | several | - | WP_014210889.1 (can also be spontaneous) | -
H2St | Hydrogen sulfide [extracellular space] <=> Hydrogen sulfide [cytosol] | several | - | none (spontaneous) | -
Hypoxanthine reversible transport via proton symport | H+ [extracellular space] + Hypoxanthine [extracellular space] => H+ [cytosol] + Hypoxanthine [cytosol] | several | - | WP_014209875.1 | -
L-idonate transport via proton symport, reversible | H+ [extracellular space] + L-Idonate [extracellular space] <=> H+ [cytosol] + L-Idonate [cytosol] | several | 3.6.3 | - | -
Potassium reversible transport  via proton symport | H+ [extracellular space] + Potassium [extracellular space] => H+ [cytosol] + Potassium [cytosol] | several | - | WP_014209012.1 or WP_081476487.1 | -
Lactose transport via proton symport | H+ [extracellular space] + Lactose [extracellular space] <=> H+ [cytosol] + Lactose [cytosol] | several | - | - | -
LYStiDF | L-Lysine [extracellular space] <=> L-Lysine [cytosol] | several | - | WP_014209169.1 | -
Sodium proton antiporter  HNA is 11 | Sodium [cytosol] + H+ [extracellular space] => H+ [cytosol] + Sodium [extracellular space] | several | - | WP_014209667.1 or WP_014209668.1 or WP_014209738.1 or WP_014209754.1 or WP_041302989.1 | -
Ammonia reversible transport | Ammonium [extracellular space] <=> Ammonium [cytosol] | several | - | WP_085975968.1 (can also be spontaneous) | -
O2 transport  diffusion | O2 [extracellular space] <=> O2 [cytosol] | several | - | none (spontaneous) | -
Ornithine transport via diffusion | Ornithine [extracellular space] <=> Ornithine [cytosol] | several | - | WP_014209169.1 | -
Pantothenate reversible transport via proton symport | H+ [extracellular space] + (R)-Pantothenate [extracellular space] <=> H+ [cytosol] + (R)-Pantothenate [cytosol] | several | - | WP_014211893.1 | -
L proline reversible transport via proton symport | H+ [extracellular space] + L-Proline [extracellular space] <=> H+ [cytosol] + L-Proline [cytosol] | several | - | WP_014209597.1 or WP_014212151.1 | -
Na+/Proline-L symporter | Sodium [extracellular space] + L-Proline [extracellular space] => Sodium [cytosol] + L-Proline [cytosol] | several | - | WP_014209597.1 | -
Spermidine transport out via proton antiport | Spermidine [cytosol] + H+ [extracellular space] => H+ [cytosol] + Spermidine [extracellular space] | several | - | WP_014214343.1 | -
Xanthosine transport in via proton symport | H+ [extracellular space] + Xanthosine [extracellular space] <=> H+ [cytosol] + Xanthosine [cytosol] | several | - | WP_014212557.1 | -
Alpha ketoglutaratemalate transporter | 2-Oxoglutarate [cytosol] + L-Malate [extracellular space] <=> L-Malate [cytosol] + 2-Oxoglutarate [extracellular space] | several | - | WP_014209263.1 | -
2 oxoglutarate reversible transport via symport | 2-Oxoglutarate [extracellular space] + H+ [extracellular space] <=> 2-Oxoglutarate [cytosol] + H+ [cytosol] | several | - | WP_041301559.1 | -
Citrate transport via succinate antiport | Succinate [cytosol] + Citrate [extracellular space] => Citrate [cytosol] + Succinate [extracellular space] | several | - | WP_014209263.1 | -
Succinate transport via proton symport | H+ [extracellular space] + Succinate [extracellular space] <=> H+ [cytosol] + Succinate [cytosol] | several | - | WP_014211764.1 | -

Genes: WP_014209424.1, WP_014209263.1, WP_041301559.1, WP_014208874.1, WP_014209169.1, WP_014212557.1, WP_014211236.1, WP_014209875.1, WP_014210889.1, WP_014209012.1, WP_081476487.1, WP_014209667.1, WP_014209668.1, WP_014209738.1, WP_014209754.1, WP_041302989.1, WP_085975968.1, WP_014211893.1, WP_014209597.1, WP_014212151.1, WP_014214343.1, WP_014211764.1